A KEGG organism pathway
Organism: Methylomonas methanica (Prokaryotes > Bacteria > other Gammaproteobacteria > Methylomonas)
Derived from the reference map by orthology, which does not show that the pathway is active here.

[Reaction sequence 1 (genes listed for only part of it)]
Step 1: GTP => Formamidopyrimidine nucleoside triphosphate. GTP + H2O <=> Formamidopyrimidine nucleoside triphosphate (R00428, EC 3.5.4.16). Catalysed by GTP cyclohydrolase IA: Metme_1077.
Step 2: Formamidopyrimidine nucleoside triphosphate => 2,5-Diaminopyrimidine nucleoside triphosphate. Formamidopyrimidine nucleoside triphosphate + H2O <=> 2,5-Diaminopyrimidine nucleoside triphosphate + Formate (R05046, EC 3.5.4.16). Catalysed by GTP cyclohydrolase IA: Metme_1077.
Step 3: 2,5-Diaminopyrimidine nucleoside triphosphate <=> 2,5-Diamino-6-(5'-triphosphoryl-3',4'-trihydroxy-2'-oxopentyl)-amino-4-oxopyrimidine (R05048, EC 3.5.4.16). Catalysed by GTP cyclohydrolase IA: Metme_1077.
Step 4: 2,5-Diamino-6-(5'-triphosphoryl-3',4'-trihydroxy-2'-oxopentyl)-amino-4-oxopyrimidine => 7,8-Dihydroneopterin 3'-triphosphate. 7,8-Dihydroneopterin 3'-triphosphate + H2O <=> 2,5-Diamino-6-(5'-triphosphoryl-3',4'-trihydroxy-2'-oxopentyl)-amino-4-oxopyrimidine (R04639, EC 3.5.4.16). Catalysed by GTP cyclohydrolase IA: Metme_1077.
Step 5: 7,8-Dihydroneopterin 3'-triphosphate => Dihydroneopterin phosphate. Reaction R04638. No gene is listed for this step.
Step 6: Dihydroneopterin phosphate => 7,8-Dihydroneopterin. Reaction R04621. No gene is listed for this step.
- Alternative to steps 5-6: 7,8-Dihydroneopterin 3'-triphosphate => 7,8-Dihydroneopterin. 7,8-Dihydroneopterin 3'-triphosphate + 3 H2O <=> 7,8-Dihydroneopterin + 3 Orthophosphate (R04620, EC 3.1.3.1). Catalysed by alkaline phosphatase: Metme_3269; alkaline phosphatase D: Metme_2987.
Step 7: 7,8-Dihydroneopterin => 6-(Hydroxymethyl)-7,8-dihydropterin. 7,8-Dihydroneopterin <=> Glycolaldehyde + 6-(Hydroxymethyl)-7,8-dihydropterin (R03504, EC 4.1.2.25). Catalysed by 7,8-dihydroneopterin aldolase/epimerase/oxygenase: Metme_0751.
Step 8: 6-(Hydroxymethyl)-7,8-dihydropterin => 6-Hydroxymethyl-7,8-dihydropterin diphosphate. ATP + 6-(Hydroxymethyl)-7,8-dihydropterin <=> AMP + 6-Hydroxymethyl-7,8-dihydropterin diphosphate (R03503, EC 2.7.6.3). Catalysed by 2-amino-4-hydroxy-6-hydroxymethyldihydropteridine diphosphokinase: Metme_0357, Metme_0750.
Step 9: From the product of step 7: 6-(Hydroxymethyl)-7,8-dihydropterin => Dihydropteroate. 6-(Hydroxymethyl)-7,8-dihydropterin + 4-Aminobenzoate <=> Dihydropteroate + H2O (R03066, EC 2.5.1.15). Catalysed by dihydropteroate synthase: Metme_2622.
Step 10: From the product of step 8: 6-Hydroxymethyl-7,8-dihydropterin diphosphate => Dihydropteroate. 6-Hydroxymethyl-7,8-dihydropterin diphosphate + 4-Aminobenzoate <=> Diphosphate + Dihydropteroate (R03067, EC 2.5.1.15). Catalysed by dihydropteroate synthase: Metme_2622.
Step 11: Dihydropteroate => Dihydrofolate. ATP + Dihydropteroate + L-Glutamate <=> ADP + Orthophosphate + Dihydrofolate (R02237, EC 6.3.2.12, 6.3.2.17). Catalysed by dihydrofolate synthase / folylpolyglutamate synthase: Metme_0608.
Step 12: Dihydrofolate <=> Tetrahydrofolate. Tetrahydrofolate + NAD+ <=> Dihydrofolate + NADH + H+ (R00936, EC 1.5.1.3). Catalysed by dihydrofolate reductase: Metme_4551. Alternatively: Tetrahydrofolate + NADP+ <=> Dihydrofolate + NADPH + H+ (R00939, EC 1.5.1.3). Catalysed by dihydrofolate reductase: Metme_4551.

[Reaction sequence 2]
Step 1: GTP => Formamidopyrimidine nucleoside triphosphate. Reaction R00428 (Metme_1077), as in step 1 of reaction sequence 1.
Step 2: Formamidopyrimidine nucleoside triphosphate => 2,5-Diaminopyrimidine nucleoside triphosphate. Reaction R05046 (Metme_1077), as in step 2 of reaction sequence 1.
Step 3: 2,5-Diaminopyrimidine nucleoside triphosphate => 2,5-Diamino-6-(5'-triphosphoryl-3',4'-trihydroxy-2'-oxopentyl)-amino-4-oxopyrimidine. Reaction R05048 (Metme_1077), as in step 3 of reaction sequence 1.
Step 4: 2,5-Diamino-6-(5'-triphosphoryl-3',4'-trihydroxy-2'-oxopentyl)-amino-4-oxopyrimidine => 7,8-Dihydroneopterin 3'-triphosphate. Reaction R04639 (Metme_1077), as in step 4 of reaction sequence 1.
Step 5: 7,8-Dihydroneopterin 3'-triphosphate => 6-Carboxy-5,6,7,8-tetrahydropterin. 7,8-Dihydroneopterin 3'-triphosphate + H2O <=> 6-Carboxy-5,6,7,8-tetrahydropterin + Acetaldehyde + Triphosphate (R09959, EC 4.1.2.50). Catalysed by 6-pyruvoyltetrahydropterin/6-carboxytetrahydropterin synthase: Metme_3183.
Step 6: 6-Carboxy-5,6,7,8-tetrahydropterin => 7-Carboxy-7-carbaguanine. 6-Carboxy-5,6,7,8-tetrahydropterin <=> 7-Carboxy-7-carbaguanine + Ammonia (R10002, EC 4.3.99.3). Catalysed by 7-carboxy-7-deazaguanine synthase: Metme_1497.
Step 7: 7-Carboxy-7-carbaguanine => 7-Cyano-7-carbaguanine. 2 ATP + Ammonia + 7-Carboxy-7-carbaguanine <=> 2 AMP + 2 Diphosphate + 7-Cyano-7-carbaguanine (R09978, EC 6.3.4.20). Catalysed by 7-cyano-7-deazaguanine synthase: Metme_1498, Metme_4484, Metme_4499.
Step 8: 7-Cyano-7-carbaguanine => 7-Aminomethyl-7-carbaguanine. 7-Aminomethyl-7-carbaguanine + 2 NADP+ <=> 7-Cyano-7-carbaguanine + 2 NADPH + 2 H+ (R07605, EC 1.7.1.13). Catalysed by 7-cyano-7-deazaguanine reductase: Metme_3935.

[Reaction sequence 3]
Step 1: GTP => (8S)-3',8-Cyclo-7,8-dihydroguanosine 5'-triphosphate. GTP + S-Adenosyl-L-methionine + Reduced acceptor <=> (8S)-3',8-Cyclo-7,8-dihydroguanosine 5'-triphosphate + 5'-Deoxyadenosine + L-Methionine + Acceptor (R09394, EC 4.1.99.22). Catalysed by GTP 3',8-cyclase: Metme_4040.
Step 2: (8S)-3',8-Cyclo-7,8-dihydroguanosine 5'-triphosphate => Precursor Z. (8S)-3',8-Cyclo-7,8-dihydroguanosine 5'-triphosphate + H2O <=> Precursor Z + Diphosphate (R11372, EC 4.6.1.17). Catalysed by cyclic pyranopterin monophosphate synthase: Metme_0534.
Step 3: Precursor Z => Molybdopterin. Precursor Z + 2 Thiocarboxy-[sulfur-carrier protein] <=> Molybdopterin + 2 Sulfur-carrier protein (R09395, EC 2.8.1.12). Catalysed by molybdopterin synthase catalytic subunit: Metme_0536.
Step 4: Molybdopterin => Adenylated molybdopterin. ATP + Molybdopterin <=> Diphosphate + Adenylated molybdopterin (R09726, EC 2.7.7.75). Catalysed by molybdopterin adenylyltransferase: Metme_4192.
Step 5: Adenylated molybdopterin => Molybdoenzyme molybdenum cofactor. Adenylated molybdopterin + Molybdate <=> Molybdoenzyme molybdenum cofactor + AMP + H2O (R09735, EC 2.10.1.1). Catalysed by molybdopterin molybdotransferase: Metme_2389.

[Further reactions]
- GTP => 2,5-Diamino-6-(5-phospho-D-ribosylamino)pyrimidin-4(3H)-one. GTP + 4 H2O <=> Formate + 2,5-Diamino-6-(5-phospho-D-ribosylamino)pyrimidin-4(3H)-one + 2 Orthophosphate (R00425, EC 3.5.4.25). Catalysed by GTP cyclohydrolase II: Metme_4518; 3,4-dihydroxy 2-butanone 4-phosphate synthase / GTP cyclohydrolase II: Metme_0621.
- 7,8-Dihydroneopterin 3'-triphosphate => 6-Pyruvoyltetrahydropterin. 7,8-Dihydroneopterin 3'-triphosphate <=> 6-Pyruvoyltetrahydropterin + Triphosphate (R04286, EC 4.2.3.12). Catalysed by 6-pyruvoyltetrahydropterin/6-carboxytetrahydropterin synthase: Metme_3183.
- 7,8-Dihydroneopterin => 7,8-Dihydroxanthopterin. 7,8-Dihydroneopterin + Oxygen <=> 7,8-Dihydroxanthopterin + Formate + Glycolaldehyde (R11037, EC 1.13.11.81). Catalysed by 7,8-dihydroneopterin aldolase/epimerase/oxygenase: Metme_0751.
- 7,8-Dihydroneopterin <=> 7,8-Dihydromonapterin (R11073, EC 5.1.99.8). Catalysed by 7,8-dihydroneopterin aldolase/epimerase/oxygenase: Metme_0751.
- Dihydrofolate <=> Folate. Dihydrofolate + NAD+ <=> Folate + NADH + H+ (R02235, EC 1.5.1.3). Catalysed by dihydrofolate reductase: Metme_4551.
- Folate => Tetrahydrofolate. Tetrahydrofolate + 2 NAD+ <=> Folate + 2 NADH + 2 H+ (R00937, EC 1.5.1.3). Catalysed by dihydrofolate reductase: Metme_4551.
- Tetrahydrofolate <=> THF-L-glutamate. ATP + Tetrahydrofolate + L-Glutamate <=> ADP + Orthophosphate + THF-L-glutamate (R00942, EC 6.3.2.17). Catalysed by dihydrofolate synthase / folylpolyglutamate synthase: Metme_0608.
- Folate => Tetrahydrofolate. Tetrahydrofolate + 2 NADP+ <=> Folate + 2 NADPH + 2 H+ (R00940, EC 1.5.1.3). Catalysed by dihydrofolate reductase: Metme_4551.
- Dihydrofolate <=> Folate. Dihydrofolate + NADP+ <=> Folate + NADPH + H+ (R02236, EC 1.5.1.3). Catalysed by dihydrofolate reductase: Metme_4551.
- 4a-Hydroxytetrahydrobiopterin => Dihydrobiopterin. 4a-Hydroxytetrahydrobiopterin <=> Dihydrobiopterin + H2O (R04734, EC 4.2.1.96). Catalysed by 4a-hydroxytetrahydrobiopterin dehydratase: Metme_0671.
- 7,8-Dihydrobiopterin => Tetrahydrobiopterin. Tetrahydrobiopterin + NADP+ <=> 7,8-Dihydrobiopterin + NADPH + H+ (R11765, EC 1.5.1.3, 1.5.1.33). Catalysed by dihydrofolate reductase: Metme_4551; pteridine reductase: Metme_0749.
- Molybdoenzyme molybdenum cofactor => Guanylyl molybdenum cofactor. Molybdoenzyme molybdenum cofactor + GTP <=> Guanylyl molybdenum cofactor + Diphosphate (R11581, EC 2.7.7.77). Catalysed by molybdenum cofactor guanylyltransferase: Metme_1753.
- Molybdoenzyme molybdenum cofactor => Cytidylyl molybdenum cofactor. Molybdoenzyme molybdenum cofactor + CTP <=> Cytidylyl molybdenum cofactor + Diphosphate (R11582, EC 2.7.7.76). Catalysed by molybdenum cofactor cytidylyltransferase: Metme_2186.
- Chorismate => 4-Amino-4-deoxychorismate. Chorismate + L-Glutamine <=> 4-Amino-4-deoxychorismate + L-Glutamate (R01716, EC 2.6.1.85). Catalysed by para-aminobenzoate synthetase component I: Metme_2272.
- 4-Amino-4-deoxychorismate => 4-Aminobenzoate. 4-Amino-4-deoxychorismate <=> 4-Aminobenzoate + Pyruvate (R05553, EC 4.1.3.38). Catalysed by 4-amino-4-deoxychorismate lyase: Metme_3489.
- Biopterin => Tetrahydrobiopterin. Tetrahydrobiopterin + 2 NADP+ <=> Biopterin + 2 NADPH + 2 H+ (R01812, EC 1.5.1.33). Catalysed by pteridine reductase: Metme_0749.
- 5,6,7,8-Tetrahydromethanopterin => Tetrahydrosarcinapterin. ATP + 5,6,7,8-Tetrahydromethanopterin + L-Glutamate <=> ADP + Orthophosphate + Tetrahydrosarcinapterin (R09594, EC 6.3.2.33). Catalysed by tetrahydromethanopterin:alpha-L-glutamate ligase: Metme_2266.
- 7,8-Dihydromethanopterin => 5,6,7,8-Tetrahydromethanopterin. 5,6,7,8-Tetrahydromethanopterin + Acceptor <=> 7,8-Dihydromethanopterin + Reduced acceptor (R10802, EC 1.5.99.15). Catalysed by dihydromethanopterin reductase (acceptor): Metme_1237.
- 5-Phospho-alpha-D-ribose 1-diphosphate + 4-Hydroxybenzoate => 4-(beta-D-Ribofuranosyl)phenol 5'-phosphate. 5-Phospho-alpha-D-ribose 1-diphosphate + 4-Hydroxybenzoate <=> 4-(beta-D-Ribofuranosyl)phenol 5'-phosphate + CO2 + Diphosphate (R11102, EC 2.4.2.54). Catalysed by beta-ribofuranosylaminobenzene 5'-phosphate synthase: Metme_1363, Metme_2289.
- Biopterin => 7,8-Dihydrobiopterin. 7,8-Dihydrobiopterin + NADP+ <=> Biopterin + NADPH + H+ (R12644, EC 1.5.1.33). Catalysed by pteridine reductase: Metme_0749.
- THF-polyglutamate <=> THF-polyglutamate. ATP + THF-polyglutamate(n) + L-Glutamate <=> ADP + Orthophosphate + THF-polyglutamate(n+1) (R04241, EC 6.3.2.17). Catalysed by dihydrofolate synthase / folylpolyglutamate synthase: Metme_0608.

This pathway is Folate biosynthesis - Methylomonas methanica.
KEGG pathway mmt00790
Class: Metabolism > Metabolism of cofactors and vitamins

[Modules complete in this genome]
- Tetrahydrofolate biosynthesis, GTP => THF (M00126)
- Molybdenum cofactor biosynthesis, GTP => molybdenum cofactor (M00880)
- PreQ1 biosynthesis, GTP => 7-Aminomethyl-7-deazaguanine (M00988)
